# Protein homeostasis > ubiquitin-proteasome system > 26S proteasome > 19S regulatory particle > ATPase components > regulatory component RPT3

Organism: Chara braunii
Source: MapMan bin assignment (PLAZA 5.0)

Genes assigned to this bin (1):
- CBR_g34243

Identifier: 19.2.5.2.1.3
Parent bin: Protein homeostasis > ubiquitin-proteasome system > 26S proteasome > 19S regulatory particle > ATPase components
